# DNAAF11
Organism: Homo sapiens
Evidence: text mining, prediction, high-throughput screens or automatic expansion of pathway diagrams; not curated as such by hand
Identifier: Q86X45
Protein name: Dynein axonemal assembly factor 11

Text-mined or predicted regulation:
- Transcription factors without a cited paper, each regulates transcription of DNAAF11: BMAL1, BRF2, CLOCK, SPIB, TEAD2 [ReMap, DoRothEA confidence D]; CTCF, EGR1, ETS1, GATA2, ZNF263 [PAZAR, DoRothEA confidence D]

Intercellular roles and location: ecm, intracellular